MapMan bin: Protein modification > phosphorylation > protein serine/threonine phosphatase superfamily > PPM/PP2C Mn/Mg-dependent phosphatase families > clade E phosphatase
Species: Solanum lycopersicum
Database: MapMan bin assignment (MapMan store resource 539)
Identifier: 18.4.25.2.5
Parent bin: Protein modification > phosphorylation > protein serine/threonine phosphatase superfamily > PPM/PP2C Mn/Mg-dependent phosphatase families

Genes assigned to this bin (13):
Solyc10g085370, LOC101262662, LOC101265959, LOC101260535, LOC101262828, Solyc10g076320, Solyc08g065670, LOC101262839, LOC101259375, Pic1, LOC101264353, LOC101260276, LOC101248292
